DUMP biosynthesis in Acinetobacter bohemicus

Class: Pyrimidine metabolism. Proteins placed by automatic annotation (unreviewed entries).

Sub-pathway: dUMP from dCTP (dUTP route)
Step 1 of 2: dCTP deaminase (EC 3.5.4.13). Genes: dcd (SAMN05444586_100346, A0A1I6Q1M1)
  dCTP + H2O + H(+) = dUTP + NH4(+) [RHEA:22680]
Step 2 of 2: dUTP diphosphatase (EC 3.6.1.23). Genes: dut (SAMN05444586_102415, A0A1I6VCX0)
  dUTP + H2O = dUMP + diphosphate + H(+) [RHEA:10248]
